METAP1D: predicted functional interactions
Reactome functional interaction network. Organism: Homo sapiens.

METAP1D has a predicted functional interaction (classifier score) with METAP1 (0.92).